Clusters of the STRING functional association network
Organism: Heyndrickxia coagulans

Mostly uncharacterized, incl. Cytokinesis, and Cellular homeostasis: AB434_0069, AB434_0181, AB434_0246, AB434_0356, AB434_0391, AB434_0902, AB434_0938, AB434_0984, AB434_1198, AB434_1671, AB434_1889, AB434_1890, AB434_1891, AB434_2166, AB434_2192, AB434_2239, AB434_2240, AB434_2257, AB434_2268, AB434_2512, AB434_2524, AB434_2525, AB434_2569, divIB, AB434_2767, AB434_2856, AB434_2871, AB434_2872, AB434_2878, AB434_3265, AB434_3285, AB434_3286, AB434_3348, AB434_3575, AB434_3620, AB434_3714, AB434_3878, AB434_3893
Mostly uncharacterized, incl. Glutaredoxin, and YtxH-like protein: AB434_0069, AB434_0181, AB434_0246, AB434_0356, AB434_0391, AB434_0938, AB434_1671, AB434_1889, AB434_1890, AB434_1891, AB434_2192, AB434_2239, AB434_2240, AB434_2257, AB434_2268, AB434_2512, AB434_2767, AB434_2856, AB434_3348, AB434_3575, AB434_3620, AB434_3714, AB434_3893
Mostly uncharacterized, incl. Glutaredoxin, and YtxH-like protein: AB434_0069, AB434_0246, AB434_0356, AB434_0938, AB434_2192, AB434_2257, AB434_2268, AB434_2512, AB434_2856, AB434_3575, AB434_3620
Mixed, incl. Glutaredoxin, and Heme catabolic process: AB434_0069, AB434_2192, AB434_2268, AB434_2512, AB434_2856, AB434_3620
Mixed, incl. DeoR-type HTH domain, and Acetyltransferase (GNAT) domain: AB434_0181, AB434_0391, AB434_2767, AB434_3348, AB434_3893
Mixed, incl. Cytokinesis, and Calycin: AB434_0902, AB434_0984, AB434_1198, AB434_2166, AB434_2524, AB434_2525, AB434_2569, divIB, AB434_2871, AB434_2872, AB434_2878, AB434_3265, AB434_3285, AB434_3286, AB434_3878
Mixed, incl. IDEAL domain, and TPR repeat: AB434_2871, AB434_2872, AB434_2878, AB434_3265, AB434_3285, AB434_3286
Mixed, incl. Calycin, and PDZ domain 6: AB434_0902, AB434_0984, AB434_2166, AB434_2524, AB434_2525, AB434_2569
Mixed, incl. Lytic transglycosylase activity, and Transcriptional regulator MarR-type, conserved site: AB434_2255, AB434_2358, AB434_2359, AB434_2360, AB434_2544, AB434_3094, AB434_3253, AB434_3472, AB434_3479, AB434_3686, AB434_3719
Mixed, incl. Transcriptional regulator MarR-type, conserved site, and Deoxyribonucleotide catabolic process: AB434_2255, AB434_2360, AB434_2544, AB434_3253, AB434_3479
Mixed, incl. DNA replication, synthesis of RNA primer, and Septation: rpoE, AB434_0990, AB434_0991, AB434_0992, AB434_1620, spxA, AB434_2341, mecA, AB434_2343, AB434_2344, AB434_2345, AB434_2532, AB434_2582, AB434_3176, gpsB, recU, AB434_3261, AB434_3735, zapA, rnhC, AB434_3774, AB434_3775, nrdR, ezrA, AB434_3894
Mixed, incl. DNA replication, synthesis of RNA primer, and Septation: rpoE, AB434_1620, spxA, AB434_2532, AB434_2582, AB434_3176, gpsB, recU, AB434_3261, AB434_3735, zapA, rnhC, AB434_3774, AB434_3775, nrdR, ezrA, AB434_3894
Mixed, incl. DNA replication, synthesis of RNA primer, and DivIVA family: AB434_2582, AB434_3176, gpsB, recU, AB434_3261, AB434_3774, AB434_3775, nrdR, ezrA, AB434_3894
Mixed, incl. DivIVA family, and Restriction endonuclease type II-like: AB434_2582, AB434_3176, gpsB, recU, ezrA
Mixed, incl. Competence, and Oligopeptidase F: AB434_2341, mecA, AB434_2343, AB434_2344, AB434_2345
Mixed, incl. DNA strand exchange activity, and Lysin motif: AB434_3179, AB434_3180, AB434_3181, AB434_3183, AB434_3184
Mixed, incl. Type II CAAX prenyl endopeptidase Rce1-like, and DHHA1 domain: AB434_2498, AB434_2499, AB434_2500, AB434_2501, AB434_3141, AB434_3142, AB434_3144
Mixed, incl. Regulation of signaling, and Choline/ethanolamine kinase: AB434_3884, AB434_3885, AB434_3886, AB434_3887, AB434_3888
Mixed, incl. Lipid degradation, and Lon protease: AB434_0859, AB434_0860, AB434_1018, AB434_2261, AB434_2262, AB434_2263, AB434_2264, AB434_2265, AB434_2577, AB434_2578
Mixed, incl. Lipid degradation, and Lon protease: AB434_0859, AB434_0860, AB434_1018, AB434_2577, AB434_2578
Establishment of competence for transformation, and Nucleotide metabolic process: AB434_2261, AB434_2262, AB434_2263, AB434_2264, AB434_2265
Mixed, incl. Helix-turn-helix domain, and Type II CAAX prenyl endopeptidase Rce1-like: AB434_3326, AB434_3327, AB434_3328, AB434_3330, AB434_3331
Mixed, incl. ArsC family, and Gas transport: AB434_0756, AB434_0757, AB434_0758, AB434_2349, AB434_2350, AB434_2351, AB434_4064
Mixed, incl. Thermonuclease active site, and Rhodanese Homology Domain: AB434_3962, AB434_3963, AB434_3964, AB434_3965, AB434_3966
Mixed, incl. Electron transport chain, and Organic hydroxy compound catabolic process: bdbC, AB434_0105, AB434_0182, AB434_0225, AB434_0911, AB434_1224, AB434_1225, AB434_1321, AB434_1550, AB434_1930, qoxC, AB434_1932, AB434_1933, acpP, AB434_2154, AB434_2283, AB434_2284, AB434_2304, AB434_2305, AB434_2306, AB434_2548, AB434_2550, ctaA, ctaB, AB434_2556, AB434_2557, AB434_2558, AB434_2559, AB434_2560, AB434_2561, AB434_2570, AB434_2571, acpP-2, AB434_2792, AB434_2814, AB434_2815, AB434_2816, AB434_2920, AB434_3172, AB434_3281, AB434_3282, AB434_3283, AB434_3284, AB434_3304, AB434_3305, AB434_3399, AB434_3462, AB434_3494, AB434_3799, AB434_3853, AB434_3854, AB434_3855, AB434_3856, AB434_4030
Mixed, incl. Organic hydroxy compound catabolic process, and Oxidoreductase activity, acting on a sulfur group of donors: bdbC, AB434_0105, AB434_0182, AB434_0225, AB434_0911, AB434_1321, AB434_2283, AB434_2284, AB434_2304, AB434_2305, AB434_2306, AB434_2548, AB434_2550, AB434_2560, AB434_2561, AB434_2570, AB434_2571, AB434_3172, AB434_3284, AB434_3304, AB434_3305, AB434_3399, AB434_3462, AB434_3494, AB434_3799, AB434_3853, AB434_3854, AB434_3855, AB434_3856, AB434_4030
Mostly uncharacterized, incl. Oxidoreductase activity, acting on a sulfur group of donors, and YtkA-like: bdbC, AB434_0105, AB434_0182, AB434_0225, AB434_0911, AB434_1321, AB434_2283, AB434_2284, AB434_2304, AB434_2305, AB434_2306, AB434_2548, AB434_2550, AB434_2560, AB434_2561, AB434_3172, AB434_3284, AB434_3304, AB434_3305, AB434_3399, AB434_3462, AB434_3494, AB434_3799, AB434_4030
Mostly uncharacterized, incl. YtkA-like, and Molybdopterin cofactor binding: AB434_0182, AB434_0225, AB434_0911, AB434_1321, AB434_2283, AB434_2284, AB434_2548, AB434_2550, AB434_2560, AB434_2561, AB434_3172, AB434_3284, AB434_3399, AB434_3462, AB434_3494, AB434_3799, AB434_4030
Mostly uncharacterized, incl. Cytochrome c, Bacillus subtilis c550-related, and Cytochrome c oxidase caa3 assembly factor (Caa3_CtaG): AB434_0182, AB434_1321, AB434_2548, AB434_2560, AB434_2561, AB434_3172, AB434_3284, AB434_3399, AB434_3462, AB434_3494, AB434_3799, AB434_4030
Mixed, incl. Positive regulation of sporulation, and Integral component of plasma membrane: AB434_0182, AB434_1321, AB434_2561, AB434_3399, AB434_3462, AB434_4030
RNA polymerase: rpoB, rpoC, rpoA, rpoZ, greA
Oxidative phosphorylation, and Peptidase M16, C-terminal: AB434_1224, AB434_1225, AB434_1550, AB434_1930, qoxC, AB434_1932, AB434_1933, acpP, AB434_2154, ctaA, ctaB, AB434_2556, AB434_2557, AB434_2558, AB434_2559, acpP-2, AB434_2792, AB434_2814, AB434_2815, AB434_2816, AB434_2920, AB434_3281, AB434_3282, AB434_3283
Cytochrome-c oxidase activity, and Cytochrome b/b6-like domain superfamily: AB434_1930, qoxC, AB434_1932, AB434_1933, AB434_2154, AB434_2556, AB434_2557, AB434_2558, AB434_2559, AB434_3281, AB434_3282, AB434_3283
Cytochrome-c oxidase activity: qoxC, AB434_1933, AB434_2556, AB434_2557, AB434_2558, AB434_2559
Mixed, incl. Peptidase M16, C-terminal, and Phosphopantetheine: AB434_1224, AB434_1225, AB434_1550, acpP, acpP-2, AB434_2792, AB434_2814, AB434_2815, AB434_2816, AB434_2920
Phosphopantetheine, and Deoxynucleoside kinase: AB434_1224, AB434_1225, AB434_1550, acpP, acpP-2
Mostly uncharacterized, incl. YheA/YmcA-like domain superfamily, and Xylene degradation: AB434_0199, AB434_0200, AB434_0221, pcrB, AB434_0987, AB434_0988, AB434_0989, AB434_1319, AB434_2551, AB434_2568, AB434_2839, AB434_3280, AB434_3867, AB434_3868, AB434_3870, AB434_3921
Mixed, incl. YheA/YmcA-like domain superfamily, and Polyprenyltransferase activity: AB434_0221, pcrB, AB434_1319, AB434_2551, AB434_2568, AB434_2839, AB434_3280, AB434_3867, AB434_3868, AB434_3870, AB434_3921
YheA/YmcA-like domain superfamily, and NUDIX hydrolase, conserved site: AB434_0221, AB434_2551, AB434_2568, AB434_2839, AB434_3921
Mixed, incl. Regulation of signaling, and Glycerol uptake operon antiterminator: AB434_1623, AB434_2387, AB434_2388, AB434_2389, AB434_2390, AB434_2391, AB434_2585, AB434_2586, AB434_3173, AB434_4040
